Polypeptide chain elongation in Streptomyces niveus

Class: Protein biosynthesis. Proteins placed by automatic annotation (unreviewed entries).

Other members. Genes: efp (BBN63_29285, A0A1U9R189)
